158841.3 (emmamglass/ProbioticsAndWomensHealth): Pyruvate metabolism
Organism: Leminorella richardii
13 reactions and 25 genes.
The model file names no subsystems; reactions are grouped by the subsystem or pathway that their identifiers have in BiGG, VMH, KEGG or MetaCyc, so a group may be only a fragment of its pathway.
The model names genes by KEGG entries, such as lri:NCTC12151_02522. These are probably homologs, not this organism's own genes.

1. (R)-S-Lactoylglutathione methylglyoxal-lyase (isomerizing) (rxn38132_c), EC 4.4.1.5
   (R)-S-Lactoylglutathione <=> 2-Oxopropanal + GSH  (cytosol)
   Genes: lri:NCTC12151_02522 or lri:NCTC12151_01909 or lri:NCTC12151_03463 or nde:NIDE0597 or lyz:DCE79_06700

2. Glyoxalase Ii (rxn33079_c), EC 3.1.2.6
   H2O + (R)-S-Lactoylglutathione <=> D-Lactate + GSH + H+  (cytosol)
   Genes: aqs:DKK66_02820 or lri:NCTC12151_01086 or lri:NCTC12151_01437

3. D-Lactate Dehydrogenase (rxn34235_c), EC 1.1.1.28
   NAD + D-Lactate <=> NADH + Pyruvate + H+  (cytosol)
   Genes: lri:NCTC12151_01732

4. NTP:pyruvate O2-phosphotransferase (rxn01667_c), EC 2.7.1.40
   NTP + Pyruvate <=> NDP + Phosphoenolpyruvate + H+  (cytosol)
   Genes: lri:NCTC12151_01860 or lri:NCTC12151_01983

5. Phosphoenolpyruvate Carboxylase (rxn32421_c), EC 4.1.1.31
   H2O + CO2 + Phosphoenolpyruvate <=> Phosphate + Oxaloacetate + H+  (cytosol)
   Genes: lri:NCTC12151_00114

6. ATP:pyruvate, water phosphotransferase (rxn33266_c), EC 2.7.9.2
   H2O + ATP + Pyruvate => Phosphate + AMP + Phosphoenolpyruvate + 3 H+  (cytosol)
   Genes: lri:NCTC12151_01722 or psts:E05_12450

7. Pyruvate Formate Lyase (rxn34258_c), EC 2.3.1.54
   CoA + Pyruvate <=> Acetyl-CoA + Formate  (cytosol)
   Genes: lri:NCTC12151_01406 or bhud:A6A11_07110

8. Acetyl-CoA:propanoate CoA-transferase (rxn00677_c), EC 2.8.3.1
   Propionate + Acetyl-CoA <=> Propionyl-CoA + Acetate  (cytosol)
   Genes: lri:NCTC12151_00386 or lri:NCTC12151_03313 or lri:NCTC12151_00585 or lri:NCTC12151_00013

9. ATP:acetate adenylyltransferase (rxn32413_c), EC 6.2.1.1
   ATP + Acetate => Acetyl adenylate + PPi  (cytosol)
   Genes: lri:NCTC12151_03264

10. Acetyl Adenylate:Coa Acetyltransferase (rxn33484_c), EC 6.2.1.1
   CoA + Acetyl adenylate <=> AMP + Acetyl-CoA + H+  (cytosol)
   Genes: lri:NCTC12151_03264

11. 'malic' enzyme (rxn37872_c), EC 1.1.1.38, 1.1.1.39
   NAD + L-Malate <=> NADH + CO2 + Pyruvate  (cytosol)
   Genes: lri:NCTC12151_02098

12. Malate Dehydrogenase (Oxaloacetate Decarboxylating) (Nadp+) (rxn27983_c), EC 1.1.1.40
   NADP + L-Malate <=> NADPH + CO2 + Pyruvate  (cytosol)
   Genes: lri:NCTC12151_03476

13. Acylphosphatase (rxn34196_c), EC 3.6.1.7
   Acetylphosphate + H2O => Phosphate + Acetate + H+  (cytosol)
   Genes: lri:NCTC12151_03330 or pecq:AD017_30410